# External stimuli response > pathogen > pattern-triggered immunity (PTI) network > fungal elicitor response > CERK1-LYK5 chitin receptor complex

Organism: Digitaria exilis
Source: MapMan bin assignment (PLAZA 5.0)

External stimuli response > pathogen > pattern-triggered immunity (PTI) network > fungal elicitor response > CERK1-LYK5 chitin receptor complex > component CERK1 (4):
Dexi2A01G0022890, Dexi6A01G0009090, Dexi6A01G0019740, Dexi6B01G0018750

Identifier: 26.9.1.2.1
Parent bin: External stimuli response > pathogen > pattern-triggered immunity (PTI) network > fungal elicitor response
Child terms with annotated genes: External stimuli response > pathogen > pattern-triggered immunity (PTI) network > fungal elicitor response > CERK1-LYK5 chitin receptor complex > component CERK1 (4)
